Organism: Mesorhizobium plurifarium. Proteins placed by automatic annotation (unreviewed entries).

Sub-pathway: 7,8-diaminononanoate from 8-amino-7-oxononanoate (SAM route)
Step 1 of 1: adenosylmethionine--8-amino-7-oxononanoate transaminase (EC 2.6.1.62). Genes: bioA (MPL3356_270066, A0A090FH92)
  (8S)-8-amino-7-oxononanoate + S-adenosyl-L-methionine = S-adenosyl-4-methylsulfanyl-2-oxobutanoate + (7R,8S)-7,8-diammoniononanoate [RHEA:16861]

Sub-pathway: biotin from 7,8-diaminononanoate
Step 1 of 2: dethiobiotin synthase (EC 6.3.3.3). Genes: bioD (MPL3356_270008, A0A090DP39), bioD (MPL3356_270067, A0A090DVE7)
  (7R,8S)-7,8-diammoniononanoate + CO2 + ATP = (4R,5S)-dethiobiotin + ADP + phosphate + 3 H(+) [RHEA:15805]
  (7R,8S)-8-amino-7-(carboxyamino)nonanoate + ATP = (4R,5S)-dethiobiotin + ADP + phosphate + H(+) [RHEA:63684]
Step 2 of 2: biotin synthase (EC 2.8.1.6). Genes: bioB (MPL3356_270069, A0A090FHA1)
  (4R,5S)-dethiobiotin + (sulfur carrier)-SH + 2 reduced [2Fe-2S]-[ferredoxin] + 2 S-adenosyl-L-methionine = (sulfur carrier)-H + biotin + 2 5'-deoxyadenosine + 2 L-methionine + 2 oxidized [2Fe-2S]-[ferredoxin] [RHEA:22060]

Not placed at a step:
Member. Genes: fabH (MPL3356_270065, A0A090DPF7)
  malonyl-[ACP] + an acyl-CoA + H(+) = a 3-oxoacyl-[ACP] + CO2 + CoA [RHEA:44448]
  glutaryl-CoA + malonyl-[ACP] + H(+) = 3-oxo-6-carboxyhexanoyl-[ACP] + CO2 + CoA [RHEA:67904]

Pathway: biotin biosynthesis (cofactor biosynthesis) in Mesorhizobium plurifarium.
